Phosphatidylcholine biosynthesis in Desmodus rotundus

Class: Phospholipid metabolism. Proteins placed by automatic annotation (unreviewed entries).

Sub-pathway: phosphatidylcholine from phosphocholine
Step 1 of 2: choline-phosphate cytidylyltransferase (EC 2.7.7.15). Genes: K9IRW7, K9J0B6
  phosphocholine + CTP + H(+) = CDP-choline + diphosphate [RHEA:18997]

Not placed at a step:
Member. Genes: K9J505
  1,2-di-(9Z-octadecenoyl)-sn-glycero-3-phospho-N-methylethanolamine + S-adenosyl-L-methionine = 1,2-di-(9Z-octadecenoyl)-sn-glycero-3-phospho-N,N-dimethylethanolamine + S-adenosyl-L-homocysteine + H(+) [RHEA:46112]
  1,2-di-(9Z,12Z-octadecadienoyl)-sn-glycero-3-phospho-N,N-dimethylethanolamine + S-adenosyl-L-methionine = 1,2-di-(9Z,12Z-octadecadienoyl)-sn-glycero-3-phosphocholine + S-adenosyl-L-homocysteine + H(+) [RHEA:70747]
  1-hexadecanoyl-2-(4Z,7Z,10Z,13Z,16Z,19Z-docosahexaenoyl)-sn-glycero-3-phosphoethanolamine + S-adenosyl-L-methionine = 1-hexadecanoyl-2-(4Z,7Z,10Z,13Z,16Z,19Z-docosahexaenoyl)-sn-glycero-3-phospho-N-methylethanolamine + S-adenosyl-L-homocysteine + H(+) [RHEA:70763]
  1,2-di-(9Z,12Z,15Z-octadecatrienoyl)-sn-glycero-3-phospho-N,N-dimethylethanolamine + S-adenosyl-L-methionine = 1,2-di-(9Z,12Z,15Z-octadecatrienoyl)-sn-glycero-3-phosphocholine + S-adenosyl-L-homocysteine + H(+) [RHEA:70759]
  1,2-di-(9Z,12Z-octadecadienoyl)-sn-glycero-3-phosphoethanolamine + S-adenosyl-L-methionine = 1,2-di-(9Z,12Z-octadecadienoyl)-sn-glycero-3-phospho-N-methylethanolamine + S-adenosyl-L-homocysteine + H(+) [RHEA:70739]
  1,2-di-(9Z,12Z,15Z-octadecatrienoyl)-sn-glycero-3-phospho-N-methylethanolamine + S-adenosyl-L-methionine = 1,2-di-(9Z,12Z,15Z-octadecatrienoyl)-sn-glycero-3-phospho-N,N-dimethylethanolamine + S-adenosyl-L-homocysteine + H(+) [RHEA:70755]
  1,2-di-(9Z-octadecenoyl)-sn-glycero-3-phospho-N,N-dimethylethanolamine + S-adenosyl-L-methionine = 1,2-di-(9Z-octadecenoyl)-sn-glycero-3-phosphocholine + S-adenosyl-L-homocysteine + H(+) [RHEA:70623]
  1,2-di-(9Z,12Z,15Z-octadecatrienoyl)-sn-glycero-3-phosphoethanolamine + S-adenosyl-L-methionine = 1,2-di-(9Z,12Z,15Z-octadecatrienoyl)-sn-glycero-3-phospho-N-methylethanolamine + S-adenosyl-L-homocysteine + H(+) [RHEA:70751]
  1-hexadecanoyl-2-(4Z,7Z,10Z,13Z,16Z,19Z-docosahexaenoyl)-sn-glycero-3-phospho-N,N-dimethylethanolamine + S-adenosyl-L-methionine = 1-hexadecanoyl-2-(4Z,7Z,10Z,13Z,16Z,19Z-docosahexaenoyl)-sn-glycero-3-phosphocholine + S-adenosyl-L-homocysteine + H(+) [RHEA:70771]
  1,2-di-(9Z,12Z-octadecadienoyl)-sn-glycero-3-phospho-N-methylethanolamine + S-adenosyl-L-methionine = 1,2-di-(9Z,12Z-octadecadienoyl)-sn-glycero-3-phospho-N,N-dimethylethanolamine + S-adenosyl-L-homocysteine + H(+) [RHEA:70743]
  1,2-di-(9Z-octadecenoyl)-sn-glycero-3-phosphoethanolamine + S-adenosyl-L-methionine = 1,2-di-(9Z-octadecenoyl)-sn-glycero-3-phospho-N-methylethanolamine + S-adenosyl-L-homocysteine + H(+) [RHEA:70619]
  1-hexadecanoyl-2-(4Z,7Z,10Z,13Z,16Z,19Z-docosahexaenoyl)-sn-glycero-3-phospho-N-methylethanolamine + S-adenosyl-L-methionine = 1-hexadecanoyl-2-(4Z,7Z,10Z,13Z,16Z,19Z-docosahexaenoyl)-sn-glycero-3-phospho-N,N-dimethylethanolamine + S-adenosyl-L-homocysteine + H(+) [RHEA:70767]
